Cellular respiration > tricarboxylic acid cycle > succinate dehydrogenase complex > components
Petunia axillaris, MapMan bin assignment (PLAZA 5.0)

Identifier: 2.3.6.1
Parent bin: Cellular respiration > tricarboxylic acid cycle > succinate dehydrogenase complex
Child terms with annotated genes: Cellular respiration > tricarboxylic acid cycle > succinate dehydrogenase complex > components > flavoprotein component SDH1 (1); Cellular respiration > tricarboxylic acid cycle > succinate dehydrogenase complex > components > iron-sulphur component SDH2 (2); Cellular respiration > tricarboxylic acid cycle > succinate dehydrogenase complex > components > membrane-anchor component SDH3 (1); Cellular respiration > tricarboxylic acid cycle > succinate dehydrogenase complex > components > component SDH5 (2); Cellular respiration > tricarboxylic acid cycle > succinate dehydrogenase complex > components > component SDH6 (2); Cellular respiration > tricarboxylic acid cycle > succinate dehydrogenase complex > components > component SDH7 (1)

Cellular respiration > tricarboxylic acid cycle > succinate dehydrogenase complex > components > flavoprotein component SDH1 (1):
Peaxi162Scf00515g00518

Cellular respiration > tricarboxylic acid cycle > succinate dehydrogenase complex > components > iron-sulphur component SDH2 (2):
Peaxi162Scf00420g00234, Peaxi162Scf00571g00015

Cellular respiration > tricarboxylic acid cycle > succinate dehydrogenase complex > components > membrane-anchor component SDH3 (1):
Peaxi162Scf00216g00118

Cellular respiration > tricarboxylic acid cycle > succinate dehydrogenase complex > components > component SDH5 (2):
Peaxi162Scf00528g00045, Peaxi162Scf00064g00017

Cellular respiration > tricarboxylic acid cycle > succinate dehydrogenase complex > components > component SDH6 (2):
Peaxi162Scf00098g00148, Peaxi162Scf00717g00217

Cellular respiration > tricarboxylic acid cycle > succinate dehydrogenase complex > components > component SDH7 (1):
Peaxi162Scf00375g00418
